MapMan bin: Protein translocation > chloroplast > inner envelope TIC translocation system > AAA-ATPase motor complex > FtsH12-FtsHi subcomplex
Species: Zoysia japonica ssp. nagirizaki
Database: MapMan bin assignment (PLAZA 5.0)
Identifier: 23.1.3.4.1
Parent bin: Protein translocation > chloroplast > inner envelope TIC translocation system > AAA-ATPase motor complex
Child terms with annotated genes: Protein translocation > chloroplast > inner envelope TIC translocation system > AAA-ATPase motor complex > FtsH12-FtsHi subcomplex > component FtsHi (1)

Protein translocation > chloroplast > inner envelope TIC translocation system > AAA-ATPase motor complex > FtsH12-FtsHi subcomplex > component FtsHi (1):
- Zjn_sc00194.1.g00190.1.am.mkhc
